Organism: Oryza sativa ssp. japonica
Source: MapMan bin assignment (PLAZA 5.0)

Subgroup 1 (1):
- LOC4328135 (cyclin-dependent kinase A-2-like)

Subgroup 2 (2):
LOC9269568, LOC4346016

Subgroup 3 (2):
LOC4325385 LOC4338674

Subgroup 4 (1):
- LOC4349519 (cyclin-dependent kinase E-1-like)

Subgroup 5 (1):
- LOC4340934 (cyclin-dependent kinase F-1-like)

Subgroup 6 (2):
- LOC4329899 (cyclin-dependent kinase G-1-like)
- LOC4336224 (cyclin-dependent kinase G-2-like)

Subgroup 7 (6):
LOC107278170, LOC4325730, Orysa, LOC4343794, LOC4329683, LOC4352620

MapMan bin: Protein modification > phosphorylation > CMGC protein kinase superfamily > CDK protein kinase families
Identifier: 18.4.3.1
Parent bin: Protein modification > phosphorylation > CMGC protein kinase superfamily
Child terms with annotated genes: Protein modification > phosphorylation > CMGC protein kinase superfamily > CDK protein kinase families > protein kinase (CDKA) (1); Protein modification > phosphorylation > CMGC protein kinase superfamily > CDK protein kinase families > protein kinase (CDKB) (2); Protein modification > phosphorylation > CMGC protein kinase superfamily > CDK protein kinase families > protein kinase (CDKC) (2); Protein modification > phosphorylation > CMGC protein kinase superfamily > CDK protein kinase families > protein kinase (CDKE/CDK8) (1); Protein modification > phosphorylation > CMGC protein kinase superfamily > CDK protein kinase families > protein kinase (CDKF/CDK20) (1); Protein modification > phosphorylation > CMGC protein kinase superfamily > CDK protein kinase families > protein kinase (CDKG) (2); Protein modification > phosphorylation > CMGC protein kinase superfamily > CDK protein kinase families > protein kinase (CDK9) (6)
